Sesquiterpenoid and triterpenoid biosynthesis - Trichoderma asperellum
KEGG pathway tasp00909
Organism: Trichoderma asperellum (Eukaryotes > Fungi > Ascomycetes > Sordariomycetes)
Derived from the reference map by orthology, which does not show that the pathway is active here.
Class: Metabolism > Metabolism of terpenoids and polyketides

[Reactions]
- trans,trans-Farnesyl diphosphate => Presqualene diphosphate. 2 trans,trans-Farnesyl diphosphate <=> Diphosphate + Presqualene diphosphate (R00702, EC 2.5.1.21). Catalysed by farnesyl-diphosphate farnesyltransferase: ERG6_2 (36608598).
- Presqualene diphosphate => Squalene. Presqualene diphosphate + NADPH + H+ <=> Diphosphate + Squalene + NADP+ (R02872, EC 2.5.1.21). Catalysed by farnesyl-diphosphate farnesyltransferase: ERG6_2.
- Squalene => (S)-2,3-Epoxysqualene. Squalene + Oxygen + [Reduced NADPH---hemoprotein reductase] <=> (S)-2,3-Epoxysqualene + [Oxidized NADPH---hemoprotein reductase] + H2O (R02874, EC 1.14.14.17). Catalysed by squalene monooxygenase: TrAFT101_000543 (36615772).
- trans,trans-Farnesyl diphosphate => Trichodiene. trans,trans-Farnesyl diphosphate <=> Trichodiene + Diphosphate (R02306, EC 4.2.3.6). Catalysed by trichodiene synthase: TRI5 (36614545).
